MapMan bin: Protein homeostasis > proteolysis > serine-type peptidase activities > chloroplast Clp-type protease complex > adaptor component ClpF
Species: Populus trichocarpa
Database: MapMan bin assignment (PLAZA 5.0)
Identifier: 19.4.2.9.7
Parent bin: Protein homeostasis > proteolysis > serine-type peptidase activities > chloroplast Clp-type protease complex

Genes assigned to this bin (1):
- LOC7492899 (clp protease adapter protein ClpF, chloroplastic)
